Cysteine biosynthesis in Hyphococcus flavus MCCC 1K03223

Genome GCF_028748065.1 (Alphaproteobacteria); 6 of 8 orthologous groups present.

- CysN, Sulfate adenylyltransferase large subunit (COG2895; EC 2.7.7.4): PUV54_RS12610 (WP_274492617.1, 634 aa)
  sulfate + ATP + H(+) = adenosine 5'-phosphosulfate + diphosphate
- CysC, Adenylylsulfate kinase (COG0529; EC 2.7.1.25): PUV54_RS12610 (WP_274492617.1, 634 aa)
  adenosine 5'-phosphosulfate + ATP = 3'-phosphoadenylyl sulfate + ADP + H(+)
- CysH, Phosphoadenylyl sulfate (PAPS) reductase (COG0175; EC 1.8.4.8): PUV54_RS08205 (WP_274495146.1, 254 aa), PUV54_RS12615 (WP_274492618.1, 380 aa)
  [thioredoxin]-disulfide + sulfite + adenosine 3',5'-bisphosphate + 2 H(+) = [thioredoxin]-dithiol + 3'-phosphoadenylyl sulfate
- CysI, Sulfite reductase beta subunit (hemoprotein) (COG0155; EC 1.8.1.2): PUV54_RS08195 (WP_274495143.1, 551 aa)
  hydrogen sulfide + 3 NADP(+) + 3 H2O = sulfite + 3 NADPH + 4 H(+)
- CysE, Serine acetyltransferase (COG1045; EC 2.3.1.30): PUV54_RS09825 (WP_274492053.1, 277 aa)
  L-serine + acetyl-CoA = O-acetyl-L-serine + CoA
- CysK, Cysteine synthase (COG0031; EC 2.5.1.47): PUV54_RS10000 (WP_274492087.1, 462 aa), PUV54_RS14315 (WP_274492948.1, 333 aa), PUV54_RS15650 (WP_274493273.1, 345 aa)
  O-acetyl-L-serine + hydrogen sulfide = L-cysteine + acetate
Not found in this genome: MET3 (COG2046), CysJ (COG0369)
